D-myo-inositol-5-phosphate metabolism

Organism: Theobroma cacao
Source: CocoaCyc enzyme list, placed on PMN pathways by enzyme name (computationally predicted pathway/genome database)

Identifier: PWY-6367
Pathway class: Cyclitol Biosynthesis; Phospholipid Biosynthesis
Linked pathways: 1-phosphatidyl-1D-myo-inositol 3,5-bisphosphate -> 3-phosphoinositide biosynthesis; D-myo-inositol (1,4,5)-trisphosphate -> D-myo-inositol (1,4,5)-trisphosphate degradation -> D-myo-inositol (1,3,4)-trisphosphate biosynthesis
Evidence in the reference record: experimental
References: PMID 18774718

Summary (from the reference record of this pathway):
General Background myo-Inositol-containing phospholipids play an important role in the control of cellular functions within eukaryotic cells, being part of the intracellular signal transductions pathways from various regulators, including hormones, neurotransmitters, growth factors, and serum [PMID 164246]. When these regulators interact with their receptors in cell membranes, they induce the hydrolysis of certain phosphoinositides to produce second messenger molecules. phosphatidylinositol 5-phosphate was discovered in 1997 in mammalian fibroblasts as a source for phosphatidylinositol 4,5-bisphosphate [PMID 9367159], and is still considered the least-characterized member of the phosphoinositol family. It is believed to play a role as a regulator of membrane trafficking [PMID 18774718]. The best established pathway for the synthesis of phosphatidylinositol 5-phosphate is the dephosphorylation of 1-phosphatidyl-1D-myo-inositol 3,5-bisphosphate, catalyzed by a number of myotubularin-related phosphatases, such as MTMR3 [PMID 11676921] and MTMR14 [PMID 17008356]. Another source for the compound is the removal of the 4-phosphate group from a 1-phosphatidyl-1D-myo-inositol 4,5-bisphosphate by either of two dedicated phsphatases, encoded by TMEM55A and TMEM55B [PMID 16365287]. It has been shown that phosphatidylinositol 5-phosphate is phosphorylated to a 1-phosphatidyl-1D-myo-inositol 4,5-bisphosphate by phosphatidylinositol-5-phosphate 4-kinase, encoded by PIP4K2A [PMID 9367159]. However, the concentration of phosphatidylinositol 5-phosphate in the cell is very low (about 2% of phosphatidylinositol 4-phosphate), and thus it is unlikely that its main role is as a source of a 1-phosphatidyl-1D-myo-inositol 4,5-bisphosphate biosynthesis. However, the exact role of this compound in the cell is still unknown.

Reactions in order:
1. a 1-phosphatidyl-1D-myo-inositol 4,5-bisphosphate + H2O => a 1-phosphatidyl-1D-myo-inositol 5-phosphate + phosphate (EC 3.1.3.78; RXN-9779)
   no enzyme is linked to this step in the database
   follows step 3
2. 1-phosphatidyl-1D-myo-inositol 3,5-bisphosphate + H2O => a 1-phosphatidyl-1D-myo-inositol 5-phosphate + phosphate (EC 3.1.3.95; RXN-10958)
   enzyme: phosphatidylinositol-3,5-bisphosphate 3-phosphatase, encoded by Thecc.10G097700
3. a 1-phosphatidyl-1D-myo-inositol 5-phosphate + ATP => a 1-phosphatidyl-1D-myo-inositol 4,5-bisphosphate + ADP + H+ (EC 2.7.1.149; 2.7.1.149-RXN)
   no enzyme is linked to this step in the database
   follows step 1
4. a 1-phosphatidyl-1D-myo-inositol 4,5-bisphosphate + H2O => a 1,2-diacyl-sn-glycerol + D-myo-inositol (1,4,5)-trisphosphate + H+ (EC 3.1.4.11; 3.1.4.11-RXN)
   enzyme: 1-phosphatidylinositol-4,5-bisphosphate phosphodiesterase, encoded by Thecc.10G016400, Thecc.10G016100, Thecc.10G016200, Thecc.09G300900, Thecc.09G300800, Thecc.09G301100

Genes (7): Thecc.10G097700, Thecc.10G016400, Thecc.10G016100, Thecc.10G016200, Thecc.09G300900, Thecc.09G300800, Thecc.09G301100
